Menaquinone biosynthesis in Photobacterium carnosum

Class: Quinol/quinone metabolism. Proteins placed by automatic annotation (unreviewed entries).

Sub-pathway: menaquinol from 1,4-dihydroxy-2-naphthoate
Step 1 of 2: 1,4-dihydroxy-2-naphthoate polyprenyltransferase (EC 2.5.1.74). Genes: menA (CIK00_06460, A0A2N4UUG5)
  an all-trans-polyprenyl diphosphate + 1,4-dihydroxy-2-naphthoate + H(+) = a 2-demethylmenaquinol + CO2 + diphosphate [RHEA:26478]
Step 2 of 2: demethylmenaquinone methyltransferase (EC 2.1.1.163); 2-methoxy-6-polyprenyl-1,4-benzoquinol methylase (EC 2.1.1.201). Genes: ubiE (CIK00_14350, A0A2N4UQ48)
  a 2-demethylmenaquinol + S-adenosyl-L-methionine = a menaquinol + S-adenosyl-L-homocysteine + H(+) [RHEA:42640]
  a 2-methoxy-6-(all-trans-polyprenyl)benzene-1,4-diol + S-adenosyl-L-methionine = a 5-methoxy-2-methyl-3-(all-trans-polyprenyl)benzene-1,4-diol + S-adenosyl-L-homocysteine + H(+) [RHEA:28286]

Not placed at a step:
Member: o-succinylbenzoate synthase (EC 4.2.1.113). Genes: menC (CIK00_09305, A0A2N4USU1)
  (1R,6R)-6-hydroxy-2-succinyl-cyclohexa-2,4-diene-1-carboxylate = 2-succinylbenzoate + H2O [RHEA:10196]
Member: 2-succinyl-5-enolpyruvyl-6-hydroxy-3-cyclohexene-1-carboxylic-acid synthase (EC 2.2.1.9). Genes: menD (CIK00_09295, A0A2N4UST6)
  isochorismate + 2-oxoglutarate + H(+) = 5-enolpyruvoyl-6-hydroxy-2-succinyl-cyclohex-3-ene-1-carboxylate + CO2 [RHEA:25593]
Member: 2-succinyl-6-hydroxy-2,4-cyclohexadiene-1-carboxylate synthase (EC 4.2.99.20). Genes: menH (CIK00_09300, A0A2N4UST4)
  5-enolpyruvoyl-6-hydroxy-2-succinyl-cyclohex-3-ene-1-carboxylate = (1R,6R)-6-hydroxy-2-succinyl-cyclohexa-2,4-diene-1-carboxylate + pyruvate [RHEA:25597]
Member: 1,4-dihydroxy-2-naphthoyl-CoA synthase (EC 4.1.3.36). Genes: menB (CIK00_10080, A0A2N4USL7)
  2-succinylbenzoyl-CoA + H(+) = 1,4-dihydroxy-2-naphthoyl-CoA + H2O [RHEA:26562]
